Reactions with no subsystem in Coraliomargarita sp. CAG:312 (metagenomic species pangenome msp_0503) (part 2 of 3)
Subsystem of Gut microbiome atlas model msp_0503, a genome-scale metabolic model of Coraliomargarita sp. CAG:312 (metagenomic species pangenome msp_0503). It holds 550 reactions.

163. Phosphatidylserine decarboxylase (n-C14:0) (rxn09198), EC 4.1.1.65
   2 H+ + phosphatidylserine ditetradecanoyl <-> CO2 + phosphatidylethanolamine ditetradecanoyl  (cytosol)

164. 2-acyl-glycerophospho-glycerol acyltransferase (n-C14:0) (rxn07961), EC 2.3.1.40
   ATP + H+ + Myristic acid + 2-Acyl-sn-glycero-3-phosphoglycerol tetradecanoyl -> PPi + AMP + Phosphatidylglycerol ditetradecanoyl  (cytosol)

165. myristoyl-1-acylglycerol-3-phosphate O-acyltransferase (rxn10212), EC 2.3.1.51
   Myristoyl-CoA + 1-tetradecanoyl-sn-glycerol 3-phosphate -> CoA + 1,2-ditetradecanoyl-sn-glycerol 3-phosphate  (cytosol)

166. CDP-diacylglycerol synthetase (n-C14:0) (rxn08307), EC 2.7.7.41
   CTP + 1,2-ditetradecanoyl-sn-glycerol 3-phosphate <-> PPi + CDP-1,2-ditetradecanoylglycerol  (cytosol)

167. Phosphatidylserine syntase (n-C14:0) (rxn09206), EC 2.7.8.8
   L-Serine + CDP-1,2-ditetradecanoylglycerol -> CMP + H+ + phosphatidylserine ditetradecanoyl  (cytosol)

168. 3-oxoacyl-[acyl-carrier-protein] reductase (n-C18:0) (rxn07992), EC 1.1.1.100
   NADPH + H+ + 3-Oxooctadecanoyl-[acyl-carrier protein] -> NADP + R-3-Hydroxyoctadecanoyl-acyl-carrierprotein-  (cytosol)

169. b-ketoacyl synthetase (n-C14:0) (rxn05744), EC 2.3.1.41
   12 NADPH + Acetyl-CoA + 17 H+ + 6 Malonyl-CoA -> 5 H2O + 12 NADP + 7 CoA + 6 CO2 + Myristic acid  (cytosol)

170. D-glucose O-acetyltransferase (rxn08607), EC 2.3.1.79
   Acetyl-CoA + D-Glucose -> CoA + 6-Acetyl-D-glucose  (cytosol)

171. b-ketoacyl synthetase (n-C18:0) (rxn10029), EC 2.3.1.41
   16 NADPH + Acetyl-CoA + 23 H+ + 8 Malonyl-CoA -> 7 H2O + 16 NADP + 9 CoA + 8 CO2 + ocdca  (cytosol)

172. b-ketoacyl synthetase (n-C18:1) (rxn10030), EC 2.3.1.41
   15 NADPH + Acetyl-CoA + 22 H+ + 8 Malonyl-CoA -> 7 H2O + 15 NADP + 9 CoA + 8 CO2 + octadecenoate  (cytosol)

173. b-ketoacyl synthetase (n-C16:1) (rxn10036), EC 2.3.1.41
   13 NADPH + Acetyl-CoA + 19 H+ + 7 Malonyl-CoA -> 6 H2O + 13 NADP + 8 CoA + 7 CO2 + hexadecenoate  (cytosol)

174. Enoyl-CoA hydratase/aldolase (rxn12676)
   H2O + 4-Coumaroyl-CoA <-> Acetyl-CoA + p-Hydroxybenzaldehyde  (cytosol)

175. 4-hydroxybenzoyl-CoA formation (rxn13207)
   H2O + NAD + CoA + 4-Coumaroyl-CoA <-> NADH + Acetyl-CoA + H+ + 4-hydroxybenoyl-CoA  (cytosol)

176. 4-hydroxybenzoate formation (rxn13208)
   H2O + 4-hydroxybenoyl-CoA <-> CoA + H+ + 4-Hydroxybenzoate  (cytosol)

177. 4-hydroxy-benzyl-alcohol dehydrogenase (rxn12239)
   NAD + 4-Hydroxy-benzylalcohol <-> NADH + H+ + p-Hydroxybenzaldehyde  (cytosol)

178. L-Glutamate:ferredoxin oxidoreductase (transaminating) (rxn05760), EC 1.4.7.1
   2 L-Glutamate + Oxidizedferredoxin <-> 2-Oxoglutarate + L-Glutamine + 2 H+ + Reducedferredoxin  (cytosol)

179. 4-Hydroxy-L-glutamate:2-oxoglutarate aminotransferase (rxn02339), EC 2.6.1.23, 2.6.1.1
   2-Oxoglutarate + 4-Hydroxy-L-glutamate <-> L-Glutamate + 4-Hydroxy-2-oxoglutarate  (cytosol)

180. 10-Formyltetrahydrofolate:L-glutamate ligase (ADP-forming) (rxn01210), EC 6.3.2.12, 6.3.2.17
   ATP + L-Glutamate + 10-Formyltetrahydrofolate -> ADP + Phosphate + H+ + 10-Formyl-THF-L-glutamate  (cytosol)

181. 10-Formyltetrahydrofolyl L-glutamate:L-glutamate gamma-ligase (rxn06882), EC 6.3.2.17
   ATP + L-Glutamate + 10-Formyl-THF-L-glutamate -> ADP + Phosphate + H+ + 10-Formyl-THF-polyglutamate  (cytosol)

182. Oxalosuccinate:NADP+ oxidoreductase (decarboxylating) (rxn05794), EC 1.1.1.42
   NADPH + CO2 + 2-Oxoglutarate -> NADP + 2 H+ + Oxalosuccinate  (cytosol)

183. 2-oxoglutarate synthase (rev) (rxn05939), EC 1.2.7.3
   CO2 + H+ + Succinyl-CoA + Reducedferredoxin <-> CoA + 2-Oxoglutarate + Oxidizedferredoxin  (cytosol)

184. rxn11732, EC 1.1.1.95
   NADH + 2-Oxoglutarate + H+ -> NAD + 2-Hydroxyglutarate  (cytosol)

185. D-Lysine:2-oxoglutarate aminotransferase (rxn12743)
   2-Oxoglutarate + D-Lysine <-> D-Glutamate + 2-Oxo-6-aminocaproate  (cytosol)

186. D-Lysine:pyruvate aminotransferase (rxn12744)
   Pyruvate + D-Lysine <-> D-Alanine + 2-Oxo-6-aminocaproate  (cytosol)

187. D-alanine:oxygen oxidoreductase (deaminating) (rxn04092), EC 1.4.3.3, 1.4.3.19
   H2O + O2 + D-Alanine -> NH3 + Pyruvate + H2O2  (cytosol)

188. Phosphoenolpyruvate:protein-L-histidine N-pros-phosphotransferase (rxn06200), EC 2.7.3.9
   Pyruvate + H+ + Protein N-pros-phosphohistidine -> Phosphoenolpyruvate + Protein histidine  (cytosol)

189. rxn90005, EC 2.7.1.40
   Pyruvate + TTP <-> Phosphoenolpyruvate + dTDP  (cytosol)

190. PDH2 (rxn10951), EC 1.2.7.1
   CoA + Pyruvate + FMN + H+ -> CO2 + Acetyl-CoA + FMNH2  (cytosol)

191. TMDSf (rxn11007), EC 2.1.1.45
   5-10-Methylenetetrahydrofolate + dUMP + FMNH2 <-> FMN + Tetrahydrofolate + dTMP  (cytosol)

192. 5,6,7,8-Tetrahydrofolate:NAD+ oxidoreductase (rxn00685), EC 1.5.1.3
   NAD + Tetrahydrofolate -> NADH + 3 H+ + Folate  (cytosol)

193. 5,6,7,8-Tetrahydrofolate:NADP+ oxidoreductase (rxn00687), EC 1.5.1.3
   NADP + Tetrahydrofolate -> NADPH + 3 H+ + Folate  (cytosol)

194. glycine-cleavage system (lipoamide) irreversible, mitochondrial (rxn09498), EC 2.1.2.10
   Tetrahydrofolate + S-aminomethyldihydrolipoamide <-> NH3 + 5-10-Methylenetetrahydrofolate + Dihydrolipoamide  (cytosol)

195. 5-Methyltetrahyfrofolate:(acceptor) oxidoreductase (rxn00909), EC 1.5.1.20, 1.7.99.5
   5-10-Methylenetetrahydrofolate + FADH2 <-> FAD + 5-Methyltetrahydrofolate  (cytosol)

196. 5,10-Methylenetetrahydrofolate:tRNA-UpsiC (rxn06459), EC 2.1.1.74
   5-10-Methylenetetrahydrofolate + FADH2 + tRNA UpsiC -> FAD + Tetrahydrofolate + tRNA TpsiC  (cytosol)

197. Dihydrolipoamide:NAD+ oxidoreductase (rxn01241), EC 1.8.1.4
   NAD + Dihydrolipoamide <-> NADH + H+ + Lipoamide  (cytosol)

198. glycine-cleavage complex (lipoamide), mitochondrial (rxn09499), EC 1.4.4.2
   Glycine + H+ + Lipoamide <-> CO2 + S-aminomethyldihydrolipoamide  (cytosol)

199. 4-oxalcitromalate aldolase (rxn12707), EC 4.1.3.17
   4-oxalcitromalate <-> Pyruvate + Oxaloacetate  (cytosol)

200. murein crosslinking transpeptidase 1A:(A2pm->D-ala) (periplasm) (rxn08889)
   three linked disacharide pentapeptide murein units (uncrosslinked, middle of chain) <-> 2 D-Alanine + three disacharide linked murein units (pentapeptide crosslinked tetrapeptide (A2pm->D-ala) tetrapeptide corsslinked tetrapeptide (A2pm->D-ala)) (middle of chain)  (cytosol)

201. murein D,D-carboxypeptidase (murein5px4p) (periplasm) (rxn08890), EC 3.4.16.4
   H2O + two disacharide linked murein units, pentapeptide crosslinked tetrapeptide (A2pm->D-ala) (middle of chain) <-> D-Alanine + two disacharide linked murein units, tetrapeptide corsslinked tetrapeptide (A2pm->D-ala) (middle of chain)  (cytosol)

202. murein D,D-carboxypeptidase (murein5px4px4p) (periplasm) (rxn08891), EC 3.4.16.4
   H2O + three disacharide linked murein units (pentapeptide crosslinked tetrapeptide (A2pm->D-ala) tetrapeptide corsslinked tetrapeptide (A2pm->D-ala)) (middle of chain) <-> D-Alanine + three disacharide linked murein units (tetrapeptide crosslinked tetrapeptide (A2pm->D-ala) & tetrapeptide corsslinked tetrapeptide (A2pm->D-ala)) (middle of chain)  (cytosol)

203. murein D,D-carboxypeptidase (murein5p5p) (periplasm) (rxn08892), EC 3.4.16.4
   H2O + two linked disacharide pentapeptide murein units (uncrosslinked, middle of chain) <-> D-Alanine + two linked disacharide pentapeptide and tetrapeptide murein units (uncrosslinked, middle of chain)  (cytosol)

204. murein D,D-carboxypeptidase (murein5p4p) (periplasm) (rxn08893), EC 3.4.16.4
   H2O + two linked disacharide pentapeptide and tetrapeptide murein units (uncrosslinked, middle of chain) <-> D-Alanine + two linked disacharide tetrapeptide murein units (uncrosslinked, middle of chain)  (cytosol)

205. murein D,D-carboxypeptidase (murein5p3p) (periplasm) (rxn08894), EC 3.4.16.4
   H2O + two linked disacharide pentapeptide and tripeptide murein units (uncrosslinked, middle of chain) <-> D-Alanine + two linked disacharide tetrapeptide and tripeptide murein units (uncrosslinked, middle of chain)  (cytosol)

206. murein L,D-carboxypeptidase (murein4p3p) (periplasm) (rxn08929), EC 3.4.17.13
   H2O + two linked disacharide tetrapeptide and tripeptide murein units (uncrosslinked, middle of chain) <-> D-Alanine + two linked disacharide tripeptide murein units (uncrosslinked, middle of chain)  (cytosol)

207. murein D,D-endopeptidase (murein3px4p) (periplasm) (rxn08896)
   H2O + two disacharide linked murein units, tripeptide crosslinked tetrapeptide (A2pm->D-ala) (middle of chain) <-> two linked disacharide tetrapeptide and tripeptide murein units (uncrosslinked, middle of chain)  (cytosol)

208. murein D,D-endopeptidase (murein5px4p) (periplasm) (rxn08897)
   H2O + two disacharide linked murein units, pentapeptide crosslinked tetrapeptide (A2pm->D-ala) (middle of chain) <-> two linked disacharide pentapeptide and tetrapeptide murein units (uncrosslinked, middle of chain)  (cytosol)

209. Reduced ferredoxin:H+ oxidoreductase (rxn05759), EC 1.12.7.2
   2 Oxidizedferredoxin + H2 -> 2 H+ + 2 Reducedferredoxin  (cytosol)

210. Ferredoxin:NADP+ oxidoreductase (rxn05937), EC 1.18.1.2
   NADP + H+ + Reducedferredoxin <-> NADPH + Oxidizedferredoxin  (cytosol)

211. 2-oxobutanoate:ferredoxin 2-oxidoreductase (CoA-propionylating) (rxn05940), EC 1.2.7.1, 1.2.7.2
   CoA + 2-Oxobutyrate + Oxidizedferredoxin <-> CO2 + H+ + Propionyl-CoA + Reducedferredoxin  (cytosol)

212. 3-(indol-3-yl)pyruvate:ferredoxin oxidoreductase (rxn07193), EC 1.2.7.8
   CO2 + H+ + S-2-(Indol-3-yl)acetyl-CoA + Reducedferredoxin -> CoA + Indolepyruvate + Oxidizedferredoxin  (cytosol)

213. (S)-2-Aceto-2-hydroxybutanoate pyruvate-lyase (carboxylating) (rxn03194), EC 2.2.1.6
   2-Oxobutyrate + 2-Hydroxyethyl-ThPP -> TPP + 2-Aceto-2-hydroxybutanoate  (cytosol)

214. Acetyl-CoA:glycine C-acetyltransferase (rxn00273), EC 2.3.1.29
   CoA + 2-Amino-acetoacetate -> Acetyl-CoA + Glycine  (cytosol)

215. Glycodeoxycholate amidohydrolase (rxn03094), EC 3.5.1.24
   H2O + Glycodeoxycholate <-> Glycine + Deoxycholate  (cytosol)

216. aminopeptidase (pro-gly) (rxn08133), EC 3.4.11.2
   H2O + L-Prolinylglycine <-> Glycine + L-Proline  (cytosol)

217. proline oxidase (rxn13741), EC 1.5.1.2
   L-Proline + Ubiquinone-8 -> H+ + 1-Pyrroline-5-carboxylate + Ubiquinol-8  (cytosol)

218. Taurodeoxycholate amidohydrolase (rxn03095), EC 3.5.1.24
   H2O + Taurodeoxycholate <-> Taurine + Deoxycholate  (cytosol)

219. ATP:D-fructose 6-phosphotransferase (rxn00547), EC 2.7.1.1, 2.7.1.4
   ATP + D-Fructose -> ADP + D-fructose-6-phosphate  (cytosol)

220. Pyrophosphate:D-fructose-6-phosphate 1-phosphotransferase (rxn00551), EC 2.7.1.90
   PPi + D-fructose-6-phosphate -> Phosphate + H+ + D-fructose-1,6-bisphosphate  (cytosol)

221. fructose-bisphosphate oxidase (rxn10520)
   NAD + D-fructose-1,6-bisphosphate <-> NADH + H+ + 4-ketofructose 1,6-bisphosphate  (cytosol)

222. 4-ketofructose 1,6-bisphosphate phosphatase (rxn10422)
   4-ketofructose 1,6-bisphosphate <-> Phosphate + 4,5-diketo-6-deoxyfructose 1-phosphate  (cytosol)

223. 6-deoxy-5-ketofructose 1-phosphate synthase (rxn10494)
   NADH + H+ + 4,5-diketo-6-deoxyfructose 1-phosphate <-> NAD + 6-deoxy-5-ketofructose 1-phosphate  (cytosol)

224. 6-deoxy-5-ketofructose 1-phosphate reductase (rxn10493)
   NADH + H+ + 6-deoxy-5-ketofructose 1-phosphate <-> NAD + 6-deoxy-5-ketomannitol 1-phosphate  (cytosol)

225. CTP:D-fructose-6-phosphate 1-phosphotransferase (rxn00554), EC 2.7.1.11
   CTP + D-fructose-6-phosphate -> CDP + D-fructose-1,6-bisphosphate  (cytosol)

226. UTP:D-fructose-6-phosphate 1-phosphotransferase (rxn00556), EC 2.7.1.11
   UTP + D-fructose-6-phosphate -> UDP + D-fructose-1,6-bisphosphate  (cytosol)

227. ITP:D-fructose-6-phosphate 1-phosphotransferase (rxn00557), EC 2.7.1.11
   ITP + D-fructose-6-phosphate -> IDP + D-fructose-1,6-bisphosphate  (cytosol)

228. adentylate kinase (ITP) (rxn08067), EC 2.7.4.3
   AMP + ITP <-> ADP + IDP  (cytosol)

229. D-Glucose-6-phosphate ketol-isomerase (rxn00558), EC 5.3.1.9
   D-glucose-6-phosphate <-> D-fructose-6-phosphate  (cytosol)

230. D-Mannose-6-phosphate ketol-isomerase (rxn00559), EC 5.3.1.8
   D-mannose-6-phosphate <-> D-fructose-6-phosphate  (cytosol)

231. 6-Phospho-beta-D-glucosyl-(1,4)-D-gluxose glucohydrolase (rxn00608), EC 3.2.1.86
   H2O + cellobiose 6-phoshate -> D-Glucose + D-glucose-6-phosphate  (cytosol)

232. Amylomaltase (maltohexaose) (rxn08129), EC 2.4.1.25
   Maltose + Maltohexaose <-> D-Glucose + Maltoheptaose  (cytosol)

233. Glucokinase (rxn09502), EC 2.7.1.2
   ATP + D-Glucose -> ADP + beta-D-Glucose 6-phosphate  (cytosol)

234. beta-glucosidase (methyl-alpha-D-glucoside) (rxn09978), EC 3.2.1.21
   H2O + alpha-Methyl-D-glucoside <-> D-Glucose + Methanol  (cytosol)

235. beta-glucosidase (rxn09979), EC 3.2.1.21
   H2O + beta-Methylglucoside <-> D-Glucose + Methanol  (cytosol)

236. Hydorogen-peroxide:hydrogen-peroxide oxidoreductase (rxn00427), EC 1.11.1.6, 1.11.1.7
   H2O2 + Methanol -> 2 H2O + Formaldehyde  (cytosol)

237. Protein-L-glutamate-O4-methyl-ester acylhydrolase (rxn06196), EC 3.1.1.61
   H2O + Protein glutamate methyl ester <-> H+ + Methanol + Protein glutamate  (cytosol)

238. S-Adenosyl-L-methionine:protein-L-glutamate O-methyltransferase (rxn06195), EC 2.1.1.80
   S-Adenosyl-L-methionine + Protein glutamate -> S-Adenosyl-homocysteine + Protein glutamate methyl ester  (cytosol)

239. S-Adenosyl-L-methionine:uroporphyrin-III C-methyltransferase (rxn02776), EC 2.1.1.107
   2 S-Adenosyl-L-methionine + 2 H+ + Uroporphyrin III <-> 2 S-Adenosyl-homocysteine + Sirohydrochlorin  (cytosol)

240. uroporphyrinogen methyltransferase (rxn09557), EC 2.1.1.107
   2 S-Adenosyl-L-methionine + UroporphyrinogenIII <-> 2 S-Adenosyl-homocysteine + 4 H+ + Sirohydrochlorin  (cytosol)

241. S-adenosyl-L-methionine:dTDP-3-amino-3,4,6-trideoxy-D-glucoseN-methyltransferase (dTDP-D-desosamine-forming) (rxn14328), EC 2.1.1.-
   2 S-Adenosyl-L-methionine + dTDP-3-amino-3,4,6-trideoxy-D-glucose <-> 2 S-Adenosyl-homocysteine + dTDP-alpha-D-desosamine  (cytosol)

242. sirohydrochlorin ferrochelatase (rxn12221)
   Fe2+ + Sirohydrochlorin <-> 2 H+ + Siroheme  (cytosol)

243. Glycerophosphodiester glycerophosphohydrolase (rxn00622), EC 3.1.4.46
   H2O + Glycerophosphodiester -> Alcohol + Glycerol-3-phosphate  (cytosol)

244. thiol-containing-reductant:hydroperoxide oxidoreductase (rxn12013), EC 1.11.1.15
   H2O + Alcohol + R-S-S-R -> 2 RSH + ROOH  (cytosol)

245. thiol-containing-reductant:hydroperoxide oxidoreductase (rxn07199), EC 1.11.1.15
   2 RSH + ROOH <-> H2O + ROH + R-S-S-R  (cytosol)

246. Glycerone phosphate phosphohydrolase (alkaline optimum) (rxn00743), EC 3.1.3.1
   H2O + Glycerone-phosphate -> Phosphate + H+ + Glycerone  (cytosol)

247. Acylcholine acylhydrolase (rxn00757), EC 3.1.1.8
   H2O + Acylcholine -> Carboxylic acid + H+ + Choline  (cytosol)

248. Dethiobiotin:sulfur sulfurtransferase (rxn00796), EC 2.8.1.6
   2 S + Dethiobiotin -> BIOT + H2S  (cytosol)

249. Biotin:apo-[acetyl-CoA:carbondioxide ligase (ADP-forming)] ligase (rxn06726), EC 6.3.4.15
   ATP + H+ + BIOT + Apo-[acetyl-CoA carboxylase] -> PPi + AMP + Holo-[acetyl-CoA carboxylase]  (cytosol)

250. sn-Glycero-3-phospho-1-inositol glycerophosphohydrolase (rxn00889), EC 3.1.4.44, 3.1.4.46
   H2O + sn-glycero-3-Phospho-1-inositol -> Glycerol-3-phosphate + L-Inositol  (cytosol)

251. Phenol sulfate sulfohydrolase (rxn00925), EC 3.1.6.1
   H2O + Arylsulfate -> Sulfate + H+ + Phenol  (cytosol)

252. S-(5-deoxy-D-ribos-5-yl)-L-homocysteine homocysteine-lyase (rxn00955), EC 4.4.1.21
   H2O + S-Ribosylhomocysteine -> D-Ribose + Homocysteine  (cytosol)

253. N-D-ribosylpurine ribohydrolase (rxn01683), EC 3.2.2.1
   H2O + Nebularine <-> D-Ribose + Purine  (cytosol)

254. citrate hydro-lyase (rxn00973), EC 4.2.1.3
   Citrate <-> Isocitrate  (cytosol)

255. N-Acyl-D-glutamate amidohydrolase (rxn01155), EC 3.5.1.82
   H2O + N-Acyl-D-glutamate -> Carboxylic acid + D-Glutamate  (cytosol)

256. Lactose 6-phosphate galactohydrolase (rxn01228), EC 3.2.1.23
   H2O + Lactose-6-phosphate -> Phosphate + H+ + LACT  (cytosol)

257. Lactose galactohydrolase (rxn00816), EC 3.2.1.108, 3.2.1.23
   H2O + LACT -> D-Glucose + Galactose  (cytosol)

258. aldose-1-epimerase (rxn08582), EC 5.1.3.3
   beta D-Galactose <-> Galactose  (cytosol)

259. N-Acyl-O-acetylneuraminate O-acetylesterase (rxn01321), EC 3.1.1.53
   H2O + N-Acetyl-O-acetylneuraminate -> Acetate + H+ + Neu5Ac  (cytosol)

260. rxn01340, EC 1.14.14.1
   NADPH + O2 + H+ + Androstenedione -> H2O + NADP + 19-Hydroxyandrostenedione  (cytosol)

261. CTP:Sedoheptulose 7-phosphate 1-phosphotransferase (rxn01346), EC 2.7.1.11
   CTP + Sedoheptulose7-phosphate -> CDP + Sedoheptulose 1,7-bisphosphate  (cytosol)

262. UTP:Sedoheptulose 7-phosphate 1-phosphotransferase (rxn01347), EC 2.7.1.11
   UTP + Sedoheptulose7-phosphate -> UDP + Sedoheptulose 1,7-bisphosphate  (cytosol)

263. ITP:Sedoheptulose 7-phosphate 1-phosphotransferase (rxn01348), EC 2.7.1.11
   ITP + Sedoheptulose7-phosphate -> IDP + Sedoheptulose 1,7-bisphosphate  (cytosol)

264. N-Sulfo-D-glucosamine sulfohydrolase (rxn01441), EC 3.10.1.1
   H2O + N-Sulfo-D-glucosamine -> Sulfate + GLUM  (cytosol)

265. Pyrimidine-5'-nucleotide phosphoribo(deoxyribo)hydrolase (rxn01562), EC 3.2.2.10
   H2O + Pyrimidine 5'-nucleotide -> 3 H+ + ribose-5-phosphate + Pyrimidine  (cytosol)

266. Pyrimidine-nucleoside:orthophosphate alpha-D-ribosyltransferase (rxn01650), EC 2.4.2.2
   Phosphate + N-D-Ribosylpyrimidine <-> Pyrimidine + Ribose 1-phosphate  (cytosol)

267. Allantoin amidohydrolase (rxn01748), EC 3.5.2.5
   H2O + Allantoin -> H+ + Allantoate  (cytosol)

268. rxn01811, EC 1.14.14.1
   NADPH + O2 + H+ + Testosterone -> H2O + NADP + 19-Hydroxytestosterone  (cytosol)

269. L-Arabinono-1,5-lactone lactonohydrolase (rxn01829), EC 3.1.1.17
   H2O + L-Arabinono-1,5-lactone -> H+ + L-Arabinonate  (cytosol)

270. Hydorogen-peroxide:hydrogen-peroxide oxidoreductase (rxn01932), EC 1.11.1.6
   3 O2 + 2 3-Hydroxyanthranilate -> 3 H2O2 + Cinnavalininate  (cytosol)

271. 2-Acyl-sn-glycero-3-phosphocholine acylhydrolase (rxn01982), EC 3.1.1.5
   H2O + 3-Lysolecithin -> Carboxylic acid + H+ + Glycerophosphocholine  (cytosol)

272. D-O-Phosphoserine phosphohydrolase (rxn02046), EC 3.1.3.3
   H2O + D-O-Phosphoserine -> Phosphate + H+ + D-Serine  (cytosol)

273. 2-Propyn-1-al:NAD+ oxidoreductase (rxn02106), EC 1.2.1.3
   H2O + NAD + 2-Propyn-1-al -> NADH + 2 H+ + Propynoate  (cytosol)

274. dTDPglucose 4-epimerase (rxn02138), EC 5.1.3.2
   dTDPglucose <-> dTDP-galactose  (cytosol)

275. 2-Acetolactate methylmutase (rxn02187), EC 5.4.99.3, 1.1.1.86
   2-Oxo-3-hydroxyisovalerate -> ALCTT  (cytosol)

276. 3'-Ribonucleotide phosphohydrolase (rxn02195), EC 3.1.3.6
   H2O + 3'-Ribonucleotide -> Phosphate + H+ + Ribonucleoside  (cytosol)

277. Nucleoside-2',3'-cyclic-phosphate 3'-nucleotidohydrolase (rxn02454), EC 3.1.4.16
   H2O + 2',3'-Cyclic nucleotide -> Nucleoside 3'-phosphate  (cytosol)

278. Galactosylglycerol galactohydrolase (rxn02581), EC 3.2.1.23
   H2O + Galactosylglycerol -> Glycerol + Galactose  (cytosol)

279. Digalactosylceramide galactohydrolase (rxn02822), EC 3.2.1.22
   H2O + Digalactosylceramide -> Galactose + Cerebroside  (cytosol)

280. 4-Methylumbelliferyl-acetate acylhydrolase (rxn02892), EC 3.1.1.56
   H2O + 4-Methylumbelliferyl acetate -> Acetate + H+ + Hymecromone  (cytosol)

281. Trihexosylceramide N-acetylhexosaminohydrolase (rxn02922), EC 3.2.1.52
   H2O + Globoside -> N-Acetyl-D-chondrosamine + Trihexosylceramide  (cytosol)

282. 3-Phospho-D-erythronate hydro-lyase (rxn02936), EC 4.2.1.11
   3-Phospho-D-erythronate <-> H2O + Phosphoenol-4-deoxy-3-tetrulosonate  (cytosol)

283. (S)-4-Amino-5-oxopentanoate:NADP+ 5-oxidoreductase (rxn02990), EC 1.2.1.41
   NADP + Phosphate + L-Glutamate1-semialdehyde <-> NADPH + L-Glutamyl 1-phosphate  (cytosol)

284. 1-(1-Alkenyl)-sn-glycero-3-phosphocholine acylhydrolase (rxn03102), EC 3.1.1.5
   H2O + 1-Alkenylglycerophosphocholine -> H+ + Glycerophosphocholine + Alkenate  (cytosol)

285. ATP:L-methione S-adenosyltransferase (rxn03264), EC 2.5.1.6
   H2O + ATP + Selenomethionine <-> Phosphate + PPi + Se-Adenosylselenomethionine  (cytosol)

286. dTDP-6-deoxy-L-mannose:NADP+ 4-oxidoreductase (rxn03269), EC 1.1.1.133
   NADPH + H+ + GDP-4-oxo-L-rhamnose -> NADP + GDP-L-rhamnose  (cytosol)

287. rxn03282, EC 1.1.1.1
   NAD + 5beta-Cholestane-3alpha,7alpha,26-triol <-> NADH + H+ + 3alpha,7alpha-Dihydroxy-5beta-cholestan-26-al  (cytosol)

288. 3alpha,7alpha-Dihydroxy-5beta-cholestan-26-al:NAD+ oxidoreductase (rxn03106), EC 1.2.1.3
   H2O + NAD + 3alpha,7alpha-Dihydroxy-5beta-cholestan-26-al -> NADH + 2 H+ + 3alpha,7alpha-Dihydroxy-5beta-cholestanate  (cytosol)

289. Se-Adenosylselenohomocysteine hydrolase (rxn03378), EC 3.3.1.1
   H2O + Se-Adenosylselenohomocysteine <-> Adenosine + Selenohomocysteine  (cytosol)

290. Bilirubin beta-diglucuronide glucuronosohydrolase (rxn03387), EC 3.2.1.31
   2 H2O + 4 H+ + Bilirubin-bisglucuronoside -> 2 Glucuronate + D-Urobilinogen  (cytosol)

291. Bilirubin beta-diglucuronide glucuronosohydrolase (rxn11641), EC 1.-.-.-, 3.2.1.31
   2 H2O + 6 H+ + Bilirubin-bisglucuronoside + Donor <-> 2 Glucuronate + D-Urobilinogen + Oxidized donor  (cytosol)

292. Undecaprenyl-diphospho-N-acetylmuramoyl-(N-acetylglucosamine)- (rxn03409), EC 6.3.1.2
   ATP + NH3 + Undecaprenyl-diphospho-N-acetylmuramoyl--N-acetylglucosamine-L-ala-D-glu-meso-2-6-diaminopimeloyl-D-ala-D-ala -> ADP + Phosphate + H+ + Undecaprenyl-diphospho-N-acetylmuramoyl-(N-acetylglucosamine)-L-alanyl-D-glutaminyl-meso-2,6-diaminopimeloyl-D-alanyl-D-alanine  (cytosol)

293. Gal-beta1->3GalNAc-beta1->4Gal-beta1->4Glc-beta1->1'Cer (rxn03462), EC 3.2.1.23
   H2O + GA1 -> Galactose + GA2  (cytosol)

294. beta-D-Galactosyl-1,4-beta-D-glucosylceramide (rxn02495), EC 3.2.1.52
   H2O + GA2 -> N-Acetyl-D-chondrosamine + LacCer  (cytosol)

295. Acylneuraminyl hydrolase (rxn03465), EC 3.2.1.18
   H2O + GQ1 -> Neu5Ac + GT1b  (cytosol)

296. rxn03467, EC 3.2.1.18
   H2O + GT1b -> Neu5Ac + GD1b  (cytosol)

297. rxn03548, EC 1.1.1.1
   trans-3-Chloro-2-propene-1-ol -> 2 H+ + 3-Chloroallyl aldehyde  (cytosol)

298. ADPglucose:sn-glycerol-3-phosphate 2-beta-D-glucosyltransferase (rxn03553), EC 1.2.1.3
   H2O + 3-Chloroallyl aldehyde -> 3 H+ + cis-3-Chloroacrylic acid  (cytosol)

299. rxn03549, EC 1.1.1.1
   cis-3-Chloro-2-propene-1-ol -> 2 H+ + 3-Chloroallyl aldehyde  (cytosol)

300. Parathion:oxygen oxidoreductase (RH-hydroxylating or -epoxidizing) (rxn03572), EC 1.14.14.1
   H2O + DNTP -> H2S + Paraoxon  (cytosol)

301. 2-Hydroxy-5-methyl-cis,cis-muconic semialdehyde formylhydrolase (rxn03608), EC 3.7.1.9
   H2O + 2-Hydroxy-5-methyl-cis,cis-muconic semialdehyde -> Formate + H+ + 2-Oxohex-trans-4-enoate  (cytosol)

302. Formyl-L-methionyl peptide amidohydrolase (rxn06947), EC 3.5.1.88
   H2O + Formyl-L-methionyl peptide <-> Formate + H+ + Methionyl peptide  (cytosol)

303. trans-hexaprenyltranstransferase (rxn03891), EC 2.5.1.30
   Isopentenyldiphosphate + all-trans-Hexaprenyl diphosphate -> PPi + all-trans-Heptaprenyl diphosphate  (cytosol)

304. UDPMurAc(oyl-L-Ala-D-gamma-Glu-L-Lys-D-Ala-D-Ala):undecaprenyl- (rxn03902), EC 2.7.8.13
   Undecaprenylphosphate + UDP-N-acetylmuramoyl-L-alanyl-D-glutamyl-L-lysyl-D-alanyl-D-alanine <-> UMP + N-acetylmuramoyl-L-alanyl-D-glutamyl-L-lysyl-D-alanyl-D-alanine-diphosphoundecaprenol  (cytosol)

305. UDP-N-acetylglucosamine-N-acetylmuramyl-(pentapeptide)pyrophosphoryl-undecaprenol N-acetylglucosamine transferase (rxn03405), EC 2.4.1.227
   UDP-N-acetylglucosamine + N-acetylmuramoyl-L-alanyl-D-glutamyl-L-lysyl-D-alanyl-D-alanine-diphosphoundecaprenol <-> UDP + Undecaprenyl-diphospho-N-acetylmuramoyl-(N-acetylglucosamine)-L-alanyl-D-glutamyl-L-lysyl-D-alanyl-D-alanine  (cytosol)

306. Undecaprenyl-diphospho-N-acetylmuramoyl-(N-acetylglucosamine)- (rxn03406), EC 6.3.1.2
   ATP + NH3 + Undecaprenyl-diphospho-N-acetylmuramoyl-(N-acetylglucosamine)-L-alanyl-D-glutamyl-L-lysyl-D-alanyl-D-alanine -> ADP + Phosphate + H+ + Undecaprenyl-diphospho-N-acetylmuramoyl-(N-acetylglucosamine)-L-alanyl-D-glutaminyl-L-lysyl-D-alanyl-D-alanine  (cytosol)

307. nitric oxide, NAD(P)H2:oxygen oxidoreductase (rxn03990), EC 1.14.12.17
   NADH + 2 O2 + 2 NO -> NAD + H+ + 2 Nitrate  (cytosol)

308. nitric oxide, NADPH2:oxygen oxidoreductase (rxn03991), EC 1.14.12.17
   NADPH + 2 O2 + 2 NO -> NADP + H+ + 2 Nitrate  (cytosol)

309. sarcosine:oxygen oxidoreductase (deaminating) (rxn04093), EC 1.4.3.19
   H2O + O2 + Sarcosine -> H2O2 + Glyoxalate + Methanamine  (cytosol)

310. N-ethylglycine:oxygen oxidoreductase (deaminating) (rxn04094), EC 1.4.3.19
   H2O + O2 + N-Ethylglycine -> H2O2 + Glyoxalate + Ethylamine  (cytosol)

311. rxn04866, EC 1.1.1.271
   NADPH + H+ + GDP-4-keto-6-L-deoxygalactose -> NADP + GDP-L-fucose  (cytosol)

312. GDP-L-fucose:beta-D-galactosyl-R 2-fucosyltransferase (rxn06581), EC 2.4.1.69
   GDP-L-fucose + beta-D-Galactosyl-R <-> GDP + alpha-L-Fucosyl-1,2-beta-D-galactosyl-R  (cytosol)

313. L-iditol:NAD+ 2-oxidoreductase (rxn04943), EC 1.1.1.14
   NADH + H+ + L-Sorbose -> NAD + L-Iditol  (cytosol)

314. CoA:NADP+ oxidoreductase (rxn04960), EC 1.8.1.14
   NADPH + H+ + CoA-disulfide -> NADP + 2 CoA  (cytosol)

315. di-trans,poly-cis-decaprenyl-diphosphate:isopentenyl-diphosphate (rxn05030), EC 2.5.1.31
   Isopentenyldiphosphate + all trans Decaprenyl diphosphate -> PPi + Bactoprenyl diphosphate  (cytosol)

316. murein polymerizing transglycosylase 2 (three linked units) (rxn08958)
   Undecaprenyl-diphospho-N-acetylmuramoyl--N-acetylglucosamine-L-ala-D-glu-meso-2-6-diaminopimeloyl-D-ala-D-ala + two linked disacharide pentapeptide murein units (uncrosslinked, middle of chain) <-> Bactoprenyl diphosphate + three linked disacharide pentapeptide murein units (uncrosslinked, middle of chain)  (cytosol)

317. 5'-ribonucleotide phosphohydrolase (rxn05050), EC 3.1.3.5
   H2O + 5'-Ribonucleotide -> Phosphate + H+ + Ribonucleoside  (cytosol)

318. KAS1 (rxn05274), EC 2.3.1.41
   10 NADPH + 14 H+ + 5 Malonyl-CoA + Isobutyryl-CoA -> 4 H2O + 10 NADP + 6 CoA + 5 CO2 + fa1  (cytosol)

319. FACOAL140(ISO) (rxn05247), EC 6.2.1.3
   ATP + CoA + H+ + fa1 -> PPi + AMP + fa1coa  (cytosol)

320. fatty-acid--CoA ligase (Iso-C14:0) (rxn10404), EC 6.2.1.3
   ATP + CoA + H+ + fa1 -> PPi + AMP + Iso-C14:0 CoA  (cytosol)

321. KAS11 (rxn05275), EC 2.3.1.41
   12 NADPH + 17 H+ + 6 Malonyl-CoA + Isovaleryl-CoA -> 5 H2O + 12 NADP + 7 CoA + 6 CO2 + fa11  (cytosol)

322. FACOAL170(ISO) (rxn05252), EC 6.2.1.3
   ATP + CoA + H+ + fa11 -> PPi + AMP + fa11coa  (cytosol)

323. fatty-acid--CoA ligase (Iso-C17:0) (rxn10409), EC 6.2.1.3
   ATP + CoA + H+ + fa11 -> PPi + AMP + Iso-C17:0 CoA  (cytosol)

324. KAS12 (rxn05276), EC 2.3.1.41
   12 NADPH + 17 H+ + 6 Malonyl-CoA + 2-Methylbutyryl-CoA -> 5 H2O + 12 NADP + 7 CoA + 6 CO2 + fa12  (cytosol)

325. FACOAL170(anteiso) (rxn05251), EC 6.2.1.3
   ATP + CoA + H+ + fa12 -> PPi + AMP + fa12coa  (cytosol)

326. fatty-acid--CoA ligase (anteiso-C17:0) (rxn10408), EC 6.2.1.3
   ATP + CoA + H+ + fa12 -> PPi + AMP + Anteiso-C17:0 CoA  (cytosol)

327. KAS3 (rxn05278), EC 2.3.1.41
   10 NADPH + 14 H+ + 5 Malonyl-CoA + Isovaleryl-CoA -> 4 H2O + 10 NADP + 6 CoA + 5 CO2 + fa3  (cytosol)

328. FACOAL150(ISO) (rxn05249), EC 6.2.1.3
   ATP + CoA + H+ + fa3 -> PPi + AMP + fa3coa  (cytosol)

329. fatty-acid--CoA ligase (Iso-C15:0) (rxn10406), EC 6.2.1.3
   ATP + CoA + H+ + fa3 -> PPi + AMP + Iso-C15:0 CoA  (cytosol)

330. KAS4 (rxn05279), EC 2.3.1.41
   10 NADPH + 14 H+ + 5 Malonyl-CoA + 2-Methylbutyryl-CoA -> 4 H2O + 10 NADP + 6 CoA + 5 CO2 + fa4  (cytosol)

331. FACOAL150(anteiso) (rxn05248), EC 6.2.1.3
   ATP + CoA + H+ + fa4 -> PPi + AMP + fa4coa  (cytosol)

332. fatty-acid--CoA ligase (anteiso-C15:0) (rxn10405), EC 6.2.1.3
   ATP + CoA + H+ + fa4 -> PPi + AMP + Anteiso-C15:0 CoA  (cytosol)

333. KAS6 (rxn05280), EC 2.3.1.41
   12 NADPH + 17 H+ + 6 Malonyl-CoA + Isobutyryl-CoA -> 5 H2O + 12 NADP + 7 CoA + 6 CO2 + fa6  (cytosol)

334. FACOAL160(ISO) (rxn05250), EC 6.2.1.3
   ATP + CoA + H+ + fa6 -> PPi + AMP + fa6coa  (cytosol)

335. fatty-acid--CoA ligase (Iso-C16:0) (rxn10407), EC 6.2.1.3
   ATP + CoA + H+ + fa6 -> PPi + AMP + Iso-C16:0 CoA  (cytosol)

336. Aldehyde:NAD+ oxidoreductase (rxn05853), EC 1.2.1.3
   H2O + NAD + RCHO -> NADH + Carboxylic acid + 2 H+  (cytosol)

337. Acyl phosphate phosphohydrolase (rxn05854), EC 3.6.1.7
   H2O + Acyl phosphate -> Phosphate + Carboxylic acid + 2 H+  (cytosol)

338. Secondary_alcohol:NAD+ oxidoreductase (rxn05872), EC 1.1.1.1
   NADH + H+ + Ketone -> NAD + Secondary alcohol  (cytosol)

339. Orthophosphoric-monoester phosphohydrolase (alkaline optimum) (rxn05874), EC 3.1.3.1, 3.1.3.2
   H2O + Phosphate monoester -> Phosphate + Alcohol + H+  (cytosol)

340. Carboxylic-ester hydrolase (rxn05878), EC 3.1.1.1
   H2O + Carboxylic ester -> Carboxylic acid + Alcohol + H+  (cytosol)

341. Dethiobiotin:sulfur sulfurtransferase (rxn05927), EC 2.8.1.6
   2 S-Adenosyl-L-methionine + S + Dethiobiotin -> 2 L-Methionine + BIOT + 2 5'-Deoxyadenosine  (cytosol)

342. Formate acetyltransferase-glycine (rxn06768), EC 1.97.1.4
   S-Adenosyl-L-methionine + Dihydroflavodoxin + [Formate C-acetyltransferase]-glycine <-> L-Methionine + 5'-Deoxyadenosine + Flavodoxin semiquinone + [Formate C-acetyltransferase]-glycin-2-yl radical  (cytosol)

343. L-methionine:thioredoxin-disulfide S-oxidoreductase [L-methionine (rxn07439), EC 1.8.4.14
   H2O + L-Methionine + trdox <-> trdrd + L-Methionine (R)-S-oxide  (cytosol)

344. cysteine synthase (Thiosulfate) (rxn05733), EC 4.2.99.8, 2.5.1.47, 2.5.1.49
   H2S2O3 + O-Acetyl-L-serine + trdrd -> Acetate + Sulfite + L-Cysteine + trdox  (cytosol)

345. thiazole phosphate synthesis (rxn09310)
   ATP + L-Tyrosine + L-Cysteine + 1-deoxy-D-xylulose5-phosphate -> H2O + CO2 + PPi + AMP + L-Alanine + 4-Methyl-5--2-phosphoethyl-thiazole + 4-Hydroxy-benzylalcohol  (cytosol)

346. phosphopantothenate-cysteine ligase (rxn10003), EC 6.3.2.5
   CTP + L-Cysteine + 4-phosphopantothenate -> Phosphate + H+ + CDP + (R)-4'-Phosphopantothenoyl-L-cysteine  (cytosol)

347. 2'-Deoxyribonucleoside diphosphate:oxidized-thioredoxin (rxn06641), EC 1.17.4.1
   trdrd + Ribonucleoside diphosphate -> H2O + 2'-Deoxyribonucleoside diphosphate + trdox  (cytosol)

348. 2'-Deoxyribonucleoside triphosphate:oxydized-thioredoxin (rxn06648), EC 1.17.4.2
   Ribonucleoside triphosphate + trdrd -> H2O + 2'-Deoxyribonucleoside triphosphate + trdox  (cytosol)

349. L-Histidinal:NAD+ oxidoreductase (rxn05934), EC 1.1.1.23
   2 NADH + H+ + L-Histidine -> H2O + 2 NAD + L-Histidinal  (cytosol)

350. 2-Lysophosphatidylcholine acylhydrolase (rxn05962), EC 3.1.1.5
   2 H2O + Lecithin -> 2 Carboxylic acid + 2 H+ + Glycerophosphocholine  (cytosol)

351. (S)-2-Hydroxy-acid:oxygen 2-oxidoreductase (rxn05979), EC 1.1.3.15
   O2 + (S)-2-Hydroxyacid -> H2O2 + 2-Oxo acid  (cytosol)

352. rxn05778, EC 1.4.1.1, 1.4.1.2, 1.4.1.3, 1.4.1.4, 1.4.1.5, 1.4.1.7, 1.4.1.8, 1.4.1.9, 1.4.1.10, 1.4.1.12, 1.4.1.15, 1.4.1.19, 1.4.1.20
   NADH + NH3 + 2-Oxo acid -> H2O + NAD + alpha-Amino acid  (cytosol)

353. rxn05779, EC 1.4.1.1, 1.4.1.2, 1.4.1.3, 1.4.1.4, 1.4.1.5, 1.4.1.7, 1.4.1.8, 1.4.1.9, 1.4.1.10, 1.4.1.12, 1.4.1.15, 1.4.1.19, 1.4.1.20
   NADPH + NH3 + 2-Oxo acid -> H2O + NADP + alpha-Amino acid  (cytosol)

354. L-Ornithine:2-oxo-acid aminotransferase (rxn05981), EC 2.6.1.13
   Ornithine + 2-Oxo acid <-> H+ + L-Glutamate5-semialdehyde + L-Amino acid  (cytosol)

355. glutamate-5-semialdehyde dehydrogenase (rxn09412), EC 1.2.1.41
   NADH + L-Glutamyl 5-phosphate <-> NAD + Phosphate + L-Glutamate5-semialdehyde  (cytosol)

356. triacylglycerol acylhydrolase (rxn05990), EC 3.1.1.3, 3.1.1.34, 3.1.1.79
   H2O + Triglyceride -> Carboxylic acid + H+ + 1,2-Diacyl-sn-glycerol  (cytosol)

357. 1,2-Diacyl-sn-glycerol acylhydrolase (rxn06218), EC 3.1.1.3
   H2O + 1,2-Diacyl-sn-glycerol -> Carboxylic acid + H+ + 2-Glyceride  (cytosol)

358. acyl-[acyl-carrier-protein]:NAD+ oxidoreductase (rxn05994), EC 1.3.1.9
   NADH + H+ + trans-2,3-Dehydroacyl-[acyl-carrier protein] -> NAD + Acyl-[acyl-carrier protein]  (cytosol)

359. NADH:ubiquinone oxidoreductase (rxn06108), EC 1.6.5.3
   NADH + H+ + Q -> NAD + QH2  (cytosol)

360. Hydorogen-peroxide:hydrogen-peroxide oxidoreductase (rxn06212), EC 1.11.1.6
   2 O2 + 2 3-Hydroxyanthranilate -> 2 H2O2 + 2 H+ + Cinnavalininate  (cytosol)

361. rxn06285, EC 2.1.1.72
   S-Adenosyl-L-methionine + DNA adenine -> S-Adenosyl-homocysteine + H+ + DNA 6-methylaminopurine  (cytosol)